Pathway: Protein export - Enterobacteriaceae endosymbiont of Plateumaris pusilla
KEGG pathway eep03060
Organism: Enterobacteriaceae endosymbiont of Plateumaris pusilla (Prokaryotes > Bacteria > Enterobacteria > unclassified Enterobacteriaceae)
Derived from the reference map by orthology, which does not show that the pathway is active here.
Class: Genetic Information Processing > Folding, sorting and degradation

[Genes]
  secY (GJT83_01390): preprotein translocase subunit SecY [K03076]
  secE (GJT83_01740): preprotein translocase subunit SecE [K03073]
  secG (GJT83_01690): preprotein translocase subunit SecG [K03075]
  secD (GJT83_00835): protein translocase subunit SecD [K03072]
  secF (GJT83_00840): protein translocase subunit SecF [K03074]
  yajC (GJT83_00830): preprotein translocase subunit YajC [K03210]
  yidC (GJT83_02330): membrane protein insertase YidC [K03217]
  secA (GJT83_00760): preprotein translocase subunit SecA [K03070; EC 7.4.2.8]
  GJT83_02195: signal recognition particle protein [K03106; EC 3.6.5.4]
  ffs (GJT83_01815): signal recognition particle sRNA small type [K01983]
  ftsY (GJT83_00155): signal recognition particle-docking protein FtsY [K03110]
  lepB (GJT83_00890): signal peptidase I [K03100; EC 3.4.21.89]
  lspA (GJT83_00330): signal peptidase II [K03101; EC 3.4.23.36]
